One subsystem of 16bestgem Chordaria linearis, a genome-scale metabolic model of Chordaria linearis: 3 reactions and 3 genes.

- 5'-deoxyadenosine + H2O => 5-deoxy-D-ribose + adenine in the cytosol. 5'-deoxyadenosine nuclosidase, encoded by C_linearis_contig1_252_1.
- ATP + 5-deoxy-D-ribose => ADP + 5-deoxy-α-D-ribose 1-phosphate + H+ in the cytosol. RXN-21317, encoded by C_linearis_contig22_5557_1.
- 5-deoxy-α-D-ribose 1-phosphate <=> 5-deoxy-D-ribulose 1-phosphate in the cytosol. RXN-21315, encoded by (C_linearis_contig11_1327_1) or (C_linearis_contig22_5557_1).

Subsystem: 5'-deoxyadenosine degradation II